Glycolysis in Myxococcus stipitatus DSM 14675

Class: Carbohydrate degradation. Proteins placed by automatic annotation (unreviewed entries).

Sub-pathway: D-glyceraldehyde 3-phosphate and glycerone phosphate from D-glucose
Step 2 of 4: glucose-6-phosphate isomerase (EC 5.3.1.9). Genes: pgi (MYSTI_07499, L7UIH5)
  alpha-D-glucose 6-phosphate = beta-D-fructose 6-phosphate [RHEA:11816]
Step 3 of 4: 6-phosphofructokinase (EC 2.7.1.11). Genes: pfkA (MYSTI_03908, L7UFI8), pfkA (MYSTI_07001, L7UJU8)
  beta-D-fructose 6-phosphate + ATP = beta-D-fructose 1,6-bisphosphate + ADP + H(+) [RHEA:16109]
Step 4 of 4: fructose-bisphosphate aldolase (EC 4.1.2.13). Genes: MYSTI_00036 (L7U0J6)
  beta-D-fructose 1,6-bisphosphate = D-glyceraldehyde 3-phosphate + dihydroxyacetone phosphate [RHEA:14729]

Sub-pathway: D-glyceraldehyde 3-phosphate from glycerone phosphate
Step 1 of 1: triose-phosphate isomerase (EC 5.3.1.1). Genes: tpiA (MYSTI_03240, L7U8X9)
  D-glyceraldehyde 3-phosphate = dihydroxyacetone phosphate [RHEA:18585]

Sub-pathway: pyruvate from D-glyceraldehyde 3-phosphate
Step 2 of 5: phosphoglycerate kinase (EC 2.7.2.3). Genes: pgk (MYSTI_03239, L7UAD2)
  (2R)-3-phosphoglycerate + ATP = (2R)-3-phospho-glyceroyl phosphate + ADP [RHEA:14801]
Step 3 of 5: phosphoglycerate mutase (2,3-diphosphoglycerate-dependent) (EC 5.4.2.11); phosphoglycerate mutase (2,3-diphosphoglycerate-independent) (EC 5.4.2.12). Genes: gpmI (MYSTI_01255, L7U321), gpmA (MYSTI_06110, L7UHA3)
  (2R)-2-phosphoglycerate = (2R)-3-phosphoglycerate [RHEA:15901]
Step 4 of 5: phosphopyruvate hydratase (EC 4.2.1.11). Genes: eno (MYSTI_04983, L7UBJ0)
  (2R)-2-phosphoglycerate = phosphoenolpyruvate + H2O [RHEA:10164]
Step 5 of 5: pyruvate kinase (EC 2.7.1.40). Genes: MYSTI_04459 (L7UCH3), MYSTI_06919 (L7UGT9)
  pyruvate + ATP = phosphoenolpyruvate + ADP + H(+) [RHEA:18157]
